Target: Ryk
Organism: Rattus norvegicus (translated from human by orthology)
Identifier: Q6BC88

Regulation collected from pathway and interaction resources:
A6KCA8 activates Ryk [CellTalkDB, Cui2007, EMBRACE, Fantom5, HPMR, HPRD, NetPath, Ramilowski2015, Reactome, SIGNOR, SPIKE, STRING, SignaLink3, Wang, connectomeDB2020, iTALK; PMID 1545408415454080, 15454084, 23331499]
Wnt3a activates Ryk [CellTalkDB, Cellinker, EMBRACE, Fantom5, HPRD, NetPath, Ramilowski2015, Reactome, SIGNOR, SPIKE, SignaLink3, connectomeDB2020, iTALK; PMID 15454084, 18988627, 23331499]
Wnt5a activates Ryk [CellTalkDB, EMBRACE, Fantom5, HPMR, KEGG, Ramilowski2015, Reactome, SIGNOR, Wang, connectomeDB2020, iTALK; PMID 15598975, 22773843]
A6HJT1 activates Ryk [CellTalkDB, EMBRACE, Fantom5, HPMR, Ramilowski2015, Reactome, Wang, connectomeDB2020, iTALK; PMID 15454084]
A6JS76 acts on Ryk [HPRD, PhosphoPoint; PMID 11956217]
A6KNF0 inhibits Ryk [SIGNOR; PMID 21875946]
Ephb2 acts on Ryk [HPRD, PhosphoPoint; PMID 11956217]
Psenen (Gamma-secretase subunit PEN-2) activates Ryk [SIGNOR; PMID 19000841]
Wif1 acts on Ryk [CellTalkDB; PMID 28529460]
A0A0G2JSI8 regulates transcription of Ryk [HTRIdb; PMID 20610535]
Foxp3 regulates transcription of Ryk [HTRIdb; PMID 20554955]